Organism: Arachis duranensis

Inferred computationally, by protein orthology, from the curated rice pathway; names of forms and residue numbers follow that pathway's proteins.

Steps (the source gives no order; links and order are inferred where one step's product is used by another):

Step 1. Localization of GRF4
Aradu.ZF1LK [cytosol] => Aradu.ZF1LK [nucleoplasm]
Followed by: step 2

Step 2. GRF4 and GIF1 (Transcription factor:coactivator) complex formation
Aradu.ZF1LK + Homologues of GIF1 => GRF4:GIF1
Location: nucleoplasm
Where:
  Homologues of GIF1 = any of Aradu.LS14T, Aradu.KKY47
  GRF4:GIF1 = complex of Aradu.ZF1LK, Homologues of GIF1

Step 3. Localization of SPL14
Homologues of IPA1 (SPL14) [cytosol] => Homologues of IPA1 (SPL14) [nucleoplasm]
Where:
  Homologues of IPA1 (SPL14) = any of Aradu.M35ST, Aradu.SD5C0, Aradu.CGD8Q, Aradu.KJ61Z

Step 4. Localization of SPL16
Aradu.W5KRK [cytosol] => Aradu.W5KRK [nucleoplasm]

Step 5. Localization of GRF6
Homologues of GRF6 [cytosol] => Homologues of GRF6 [nucleoplasm]
Where:
  Homologues of GRF6 = any of Aradu.TMI5W, Aradu.75PY6

Genes (sub-pathways included) (101): Aradu.06HW9, Aradu.1S2RL, Aradu.1ST4W, Aradu.277PJ, Aradu.296X5, Aradu.2Q786, Aradu.349TN, Aradu.4CR9A, Aradu.4RN5Y, Aradu.4WT7F, Aradu.51M0L, Aradu.5FE4Y, Aradu.5IY1Y, Aradu.5S87X, Aradu.60XH7, Aradu.70NX8, Aradu.75PY6, Aradu.76WTQ, Aradu.7GJ2C, Aradu.87VJS, Aradu.94QSA, Aradu.9L9XR, Aradu.A1WU6, Aradu.ANI3L, Aradu.AT3ZW, Aradu.B1CQK, Aradu.BE884, Aradu.C0FK0, Aradu.CEP8H, Aradu.CGD8Q, Aradu.CTE87, Aradu.D47XG, Aradu.DG3NU, Aradu.DXP84, Aradu.DYU2E, Aradu.EFD8B, Aradu.EJ89F, Aradu.F1K6X, Aradu.FNR52, Aradu.FTT59, Aradu.G3ADH, Aradu.G7CKS, Aradu.GC0EH, Aradu.GS2C9, Aradu.H0SGA, Aradu.H6U2A, Aradu.H9EK2, Aradu.H9IXG, Aradu.HL1PG, Aradu.HM9E2, Aradu.HP9LA, Aradu.I8GKQ, Aradu.I92X3, Aradu.IC95M, Aradu.IWK7R, Aradu.IYZ9W, Aradu.JLY8Q, Aradu.JMP75, Aradu.K1HGS, Aradu.K1R5H, Aradu.KJ61Z, Aradu.KKY47, Aradu.KM1Q8, Aradu.KT4MN, Aradu.LM21Q, Aradu.LN5YX, Aradu.LS14T, Aradu.M35ST, Aradu.M76UB, Aradu.M8B8F, Aradu.MF3XQ, Aradu.MXV1S, Aradu.N2PLN, Aradu.N9F03, Aradu.NG8V7, Aradu.P2KV0, Aradu.P33NE, Aradu.PS85R, Aradu.PXH87, Aradu.PZ2UH, Aradu.QU0CV, Aradu.RAZ0G, Aradu.RS206, Aradu.SD5C0, Aradu.SK1HP, Aradu.T1478, Aradu.T65KX, Aradu.T7YJG, Aradu.TC25V, Aradu.TH8U7, Aradu.TMI5W, Aradu.V39AV, Aradu.V6J08, Aradu.W4C7I, Aradu.W5KRK, Aradu.W7WN6, Aradu.WM0X2, Aradu.XVI4W, Aradu.YC3RY, Aradu.YCE11, Aradu.ZF1LK

Pathway: Regulation of seed size
Plant Reactome R-ADU-9035605

Parent pathway: Seed development
Sub-pathways:
- Brassinosteroid signaling
- Auxin signalling